Pathway: Lysine degradation - Streptomyces durmitorensis
KEGG pathway sdur00310
Organism: Streptomyces durmitorensis (Prokaryotes > Bacteria > Actinomycetota > Streptomyces)
Genes are placed on KEGG's reference pathway by orthology. The organism may not use every step.
Class: Metabolism > Amino acid metabolism

## Lysine degradation, bacteria, L-lysine => glutarate => succinate/acetyl-CoA (module M00957, partly present)
1) L-Lysine => 5-Aminopentanamide. L-Lysine + Oxygen <=> 5-Aminopentanamide + CO2 + H2O (R00449, EC 1.13.12.2). Catalysed by lysine 2-monooxygenase: M4V62_34815.
2) 5-Aminopentanamide => 5-Aminopentanoate. 5-Aminopentanamide + H2O <=> 5-Aminopentanoate + Ammonia (R02273, EC 3.5.1.30). Catalysed by 5-aminopentanamidase: M4V62_34810.
3) 5-Aminopentanoate <=> 5-Oxopentanoate. 5-Aminopentanoate + 2-Oxoglutarate <=> 5-Oxopentanoate + L-Glutamate (R02274, EC 2.6.1.48). Catalysed by 4-aminobutyrate aminotransferase / (S)-3-amino-2-methylpropionate transaminase / 5-aminovalerate transaminase: gabT (M4V62_12950).
4) 5-Oxopentanoate <=> Glutarate. 5-Oxopentanoate + NAD+ + H2O <=> Glutarate + NADH + H+ (R02401, EC 1.2.1.20). Catalysed by succinate-semialdehyde dehydrogenase / glutarate-semialdehyde dehydrogenase: M4V62_02255, M4V62_17985.
5) Glutarate + 2-Oxoglutarate => (S)-2-Hydroxyglutarate + Succinate. Reaction R12216. No gene is listed for this step.
6) (S)-2-Hydroxyglutarate => 2-Oxoglutarate. (S)-2-Hydroxyglutarate + Quinone <=> 2-Oxoglutarate + Hydroquinone (R12217, EC 1.1.5.13). Catalysed by (S)-2-hydroxyglutarate dehydrogenase: lhgO (M4V62_22685).
7) From the product of step 4: Glutarate => Glutaryl-CoA. Reaction R13035. No gene is listed for this step.
8) Glutaryl-CoA => Crotonoyl-CoA. Glutaryl-CoA + Electron-transferring flavoprotein <=> Crotonoyl-CoA + Reduced electron-transferring flavoprotein + CO2 (R02488, EC 1.3.8.6). Catalysed by glutaryl-CoA dehydrogenase: M4V62_36610, M4V62_32870.
9) Crotonoyl-CoA => (S)-3-Hydroxybutanoyl-CoA. (S)-3-Hydroxybutanoyl-CoA <=> Crotonoyl-CoA + H2O (R03026, EC 4.2.1.17). Catalysed by enoyl-CoA hydratase: M4V62_05190, M4V62_14290; 3-hydroxyacyl-CoA dehydrogenase / enoyl-CoA hydratase / 3-hydroxybutyryl-CoA epimerase: M4V62_07810.
10) (S)-3-Hydroxybutanoyl-CoA <=> Acetoacetyl-CoA. (S)-3-Hydroxybutanoyl-CoA + NAD+ <=> Acetoacetyl-CoA + NADH + H+ (R01975, EC 1.1.1.35). Catalysed by 3-hydroxyacyl-CoA dehydrogenase / enoyl-CoA hydratase / 3-hydroxybutyryl-CoA epimerase: M4V62_07810.
11) Acetoacetyl-CoA => Acetyl-CoA. 2 Acetyl-CoA <=> CoA + Acetoacetyl-CoA (R00238, EC 2.3.1.9). Catalysed by acetyl-CoA C-acetyltransferase: M4V62_38045, M4V62_07815, M4V62_08210, M4V62_14720, M4V62_19275, M4V62_25150, M4V62_29205.

## Further reactions
  L-Lysine <=> D-Lysine (R00460, EC 5.1.1.10). Catalysed by amino-acid racemase: M4V62_25270.
  L-2-Aminoadipate 6-semialdehyde <=> L-2-Aminoadipate (R13037). Catalysed by L-aminoadipate-semialdehyde dehydrogenase: M4V62_41055.
  Enzyme N6-(dihydrolipoyl)lysine => Enzyme N6-(lipoyl)lysine. Enzyme N6-(dihydrolipoyl)lysine + NAD+ <=> Enzyme N6-(lipoyl)lysine + NADH + H+ (R07618, EC 1.8.1.4). Catalysed by dihydrolipoyl dehydrogenase: lpdA (M4V62_03855), lpdA (M4V62_30170).
  4-Trimethylammoniobutanal => 4-Trimethylammoniobutanoate. 4-Trimethylammoniobutanal + NAD+ + H2O <=> 4-Trimethylammoniobutanoate + NADH + H+ (R03283, EC 1.2.1.3). Catalysed by aldehyde dehydrogenase (NAD+): M4V62_36135, M4V62_40005, M4V62_17155, M4V62_20090, M4V62_29245, M4V62_33220.

## Compounds on the reference map, across all species
Acetyl-CoA; 2-Oxoglutarate; Glycine; Succinate; L-Lysine; Thiamin diphosphate; Butanoyl-CoA; Acetoacetate; 2-Oxoadipate; Acetoacetyl-CoA; L-Pipecolate; 5-Aminopentanoate; N6-(L-1,3-Dicarboxypropyl)-L-lysine; (S)-2,3,4,5-Tetrahydropyridine-2-carboxylate; Carnitine; Glutarate; Glutaryl-CoA; D-Lysine; Crotonoyl-CoA; L-2-Aminoadipate; 5-Aminopentanamide; (R)-2-Hydroxyglutarate; (3S)-3,6-Diaminohexanoate; (S)-3-Hydroxybutanoyl-CoA; 4-Trimethylammoniobutanal; 4-Trimethylammoniobutanoate; (3S,5S)-3,5-Diaminohexanoate; Procollagen 5-hydroxy-L-lysine; (3S)-3-Hydroxy-N6,N6,N6-trimethyl-L-lysine; Cadaverine; Protein lysine; N6-Acetyl-L-lysine; 5-Acetamidopentanoate; (S)-2-Hydroxyglutarate; 6-Amino-2-oxohexanoate; 5-Oxopentanoate; 5-Phosphooxy-L-lysine; (S)-5-Amino-3-oxohexanoic acid; N6,N6,N6-Trimethyl-L-lysine; D-Lysopine; L-2-Aminoadipate 6-semialdehyde; Delta1-Piperideine-2-carboxylate; 5-(D-Galactosyloxy)-L-lysine-procollagen; (2R,5S)-2,5-Diaminohexanoate; L-3-Aminobutyryl-CoA; Protein N6-methyl-L-lysine; Protein N6,N6-dimethyl-L-lysine; Protein N6,N6,N6-trimethyl-L-lysine; 6-Acetamido-2-oxohexanoate; 2-Amino-5-oxohexanoate; [Dihydrolipoyllysine-residue succinyltransferase] S-glutaryldihydrolipoyllysine; 5-Aminopentanal; Enzyme N6-(lipoyl)lysine; Enzyme N6-(dihydrolipoyl)lysine; L-Hydroxylysine; 4-Carboxy-1-hydroxybutyryl-ThPP

## Related pathways
  Citrate cycle (TCA cycle); Lysine biosynthesis; Penicillin and cephalosporin biosynthesis; Biotin metabolism
